Organism: Oryza sativa Kitaake
Source: MapMan bin assignment (PLAZA 5.0)

Genes assigned to this bin (6):
OsKitaake12g143400 OsKitaake02g264400 OsKitaake03g122300 OsKitaake10g150400 OsKitaake06g093900 OsKitaake04g206500

MapMan bin: RNA biosynthesis > transcriptional regulation > transcription factor (LIM)
Identifier: 15.5.39
Parent bin: RNA biosynthesis > transcriptional regulation
